Organism: Saccharopolyspora hirsuta. Proteins placed by automatic annotation (unreviewed entries).

Sub-pathway: prephenate from chorismate
Step 1 of 1: chorismate mutase (EC 5.4.99.5). Genes: F1721_26480 (A0A5M7BPM0)
  chorismate = prephenate [RHEA:13897]

Pathway: prephenate biosynthesis (metabolic intermediate biosynthesis) in Saccharopolyspora hirsuta.
